A KEGG organism pathway
Organism: Burkholderia gladioli ATCC 10248 (Prokaryotes > Bacteria > Betaproteobacteria > Burkholderia)
Genes are placed on KEGG's reference pathway by orthology. The organism may not use every step.

Reaction sequence 1:
1) D-Galactonate => 2-Dehydro-3-deoxy-D-galactonate. D-Galactonate <=> 2-Dehydro-3-deoxy-D-galactonate + H2O (R03033, EC 4.2.1.6). Catalysed by galactonate dehydratase: BM43_882, BM43_4170.
2) 2-Dehydro-3-deoxy-D-galactonate => 2-Dehydro-3-deoxy-6-phospho-D-galactonate. ATP + 2-Dehydro-3-deoxy-D-galactonate <=> ADP + 2-Dehydro-3-deoxy-6-phospho-D-galactonate (R03387, EC 2.7.1.58). Catalysed by 2-dehydro-3-deoxygalactonokinase: BM43_1943.
3) 2-Dehydro-3-deoxy-6-phospho-D-galactonate => D-Glyceraldehyde 3-phosphate. 2-Dehydro-3-deoxy-6-phospho-D-galactonate <=> Pyruvate + D-Glyceraldehyde 3-phosphate (R01064, EC 4.1.2.21). Catalysed by 2-dehydro-3-deoxyphosphogalactonate aldolase: BM43_1944.
4) D-Glyceraldehyde 3-phosphate => 3-Phospho-D-glyceroyl phosphate. D-Glyceraldehyde 3-phosphate + Orthophosphate + NAD+ <=> 3-Phospho-D-glyceroyl phosphate + NADH + H+ (R01061, EC 1.2.1.12). Catalysed by glyceraldehyde 3-phosphate dehydrogenase (phosphorylating): gap (BM43_1963).
5) 3-Phospho-D-glyceroyl phosphate => 3-Phospho-D-glycerate. ATP + 3-Phospho-D-glycerate <=> ADP + 3-Phospho-D-glyceroyl phosphate (R01512, EC 2.7.2.3). Catalysed by phosphoglycerate kinase: BM43_822.

Reaction sequence 2 (genes listed for only part of it):
1) D-Galactose <=> alpha-D-Galactose (R10619, EC 5.1.3.3). Catalysed by aldose 1-epimerase: BM43_1950, BM43_3723, BM43_2945, BM43_6973.
2) alpha-D-Galactose => alpha-D-Galactose 1-phosphate. Reaction R01092. No gene is listed for this step.
3) alpha-D-Galactose 1-phosphate + UDP-glucose <=> UDP-alpha-D-galactose + D-Glucose 1-phosphate. Reaction R00955. No gene is listed for this step.
4) UDP-alpha-D-galactose <=> UDP-glucose. UDP-glucose <=> UDP-alpha-D-galactose (R00291, EC 5.1.3.2). Catalysed by UDP-glucose 4-epimerase: galE (BM43_2187).

Further reactions:
  D-Tagatose 1,6-bisphosphate <=> Glycerone phosphate + D-Glyceraldehyde 3-phosphate (R01069, EC 4.1.2.40). Catalysed by D-tagatose-1,6-bisphosphate aldolase subunit GatZ/KbaZ: BM43_793.
  Lactose => alpha-D-Glucose + D-Galactose. Lactose + H2O <=> alpha-D-Glucose + D-Galactose (R01678, EC 3.2.1.23). Catalysed by beta-galactosidase: BM43_1550.
  alpha-D-Glucose <=> alpha-D-Glucose 6-phosphate. ATP + alpha-D-Glucose <=> ADP + alpha-D-Glucose 6-phosphate (R01786, EC 2.7.1.2). Catalysed by glucokinase: glk (BM43_2258).
  Galactan => D-Galactose. Galactan + H2O <=> D-Galactose + Galactan (R01105, EC 3.2.1.23). Catalysed by beta-galactosidase: BM43_1550; beta-galactosidase: BM43_4290, BM43_3418, BM43_4114.
  alpha-D-Galactosyl-(1->3)-1D-myo-inositol <=> D-Galactose + myo-Inositol. alpha-D-Galactosyl-(1->3)-1D-myo-inositol + H2O <=> myo-Inositol + D-Galactose (R01194, EC 3.2.1.22). Catalysed by alpha-galactosidase: BM43_6103, BM43_3411.
  Raffinose => Sucrose. Raffinose + H2O <=> D-Galactose + Sucrose (R01103, EC 3.2.1.22). Catalysed by alpha-galactosidase: BM43_6103, BM43_3411.
  Melibiose => D-Galactose + D-Glucose. Melibiose + H2O <=> D-Galactose + D-Glucose (R01101, EC 3.2.1.22). Catalysed by alpha-galactosidase: BM43_6103, BM43_3411.
  Stachyose => D-Galactose + Raffinose. Stachyose + H2O <=> Raffinose + D-Galactose (R03634, EC 3.2.1.22). Catalysed by alpha-galactosidase: BM43_6103, BM43_3411.
  D-Gal alpha 1->6D-Gal alpha 1->6D-Glucose => Melibiose + D-Galactose. D-Gal alpha 1->6D-Gal alpha 1->6D-Glucose + H2O <=> D-Galactose + Melibiose (R05549, EC 3.2.1.22). Catalysed by alpha-galactosidase: BM43_6103, BM43_3411.
  D-Glucose 1-phosphate <=> UDP-glucose. UTP + D-Glucose 1-phosphate <=> Diphosphate + UDP-glucose (R00289, EC 2.7.7.9). Catalysed by UTP--glucose-1-phosphate uridylyltransferase: galU (BM43_2978), galU (BM43_5513), galU (BM43_5409), galU (BM43_4413).
  D-Glucose 1-phosphate <=> alpha-D-Glucose 6-phosphate (R00959, EC 5.4.2.2). Catalysed by phosphomannomutase / phosphoglucomutase: BM43_2191.
  3-beta-D-Galactosyl-sn-glycerol <=> Glycerol + D-Galactose. 3-beta-D-Galactosyl-sn-glycerol + H2O <=> D-Galactose + Glycerol (R01104, EC 3.2.1.22). Catalysed by alpha-galactosidase: BM43_6103, BM43_3411.
  Epimelibiose <=> D-Mannose + D-Galactose. Epimelibiose + H2O <=> D-Mannose + D-Galactose (R01329, EC 3.2.1.22). Catalysed by alpha-galactosidase: BM43_6103, BM43_3411.
  Melibiitol <=> D-Sorbitol + D-Galactose. Melibiitol + H2O <=> D-Sorbitol + D-Galactose (R02926, EC 3.2.1.22). Catalysed by alpha-galactosidase: BM43_6103, BM43_3411.

Compounds on the reference map, across all species:
UDP-glucose; D-Glucose; UDP-alpha-D-galactose; D-Fructose 6-phosphate; Sucrose; D-Fructose; D-Glucose 1-phosphate; Glycerone phosphate; Glycerol; D-Glyceraldehyde 3-phosphate; D-Galactose; myo-Inositol; D-Mannose; Lactose; alpha-D-Glucose; alpha-D-Galactose 1-phosphate; Raffinose; D-Glyceraldehyde; alpha-D-Glucose 6-phosphate; D-Sorbitol; D-Tagatose; D-Galactonate; alpha-D-Galactose; D-Tagatose 6-phosphate; D-Galactose 6-phosphate; N-Acetyl-D-galactosamine; 2-Dehydro-3-deoxy-D-galactonate; alpha-D-Galactosyl-(1->3)-1D-myo-inositol; 2-Dehydro-3-deoxy-6-phospho-D-galactonate; Stachyose; Galactitol; D-Galactosamine; D-Galactono-1,5-lactone; D-Galactono-1,4-lactone; UDP-alpha-D-galactofuranose; D-Tagatose 1,6-bisphosphate; Lactose 6'-phosphate; Melibiitol; Epimelibiose; 3-beta-D-Galactosyl-sn-glycerol; Melibiose; D-Gal alpha 1->6D-Gal alpha 1->6D-Glucose; Galactan; Galactitol 1-phosphate; N-Acetyl-D-galactosamine 6-phosphate; D-Galactosamine 6-phosphate

Name of this pathway: Galactose metabolism - Burkholderia gladioli ATCC 10248
KEGG pathway bgo00052
Class: Metabolism > Carbohydrate metabolism

Modules complete in this genome:
  Galactonate degradation, De Ley-Doudoroff pathway, galactonate => glycerate-3P (M00552)

Related pathways:
  Glycolysis / Gluconeogenesis; Pentose phosphate pathway; Pentose and glucuronate interconversions; Fructose and mannose metabolism; Amino sugar and nucleotide sugar metabolism
